Organism: Micromonas commoda
Source: MapMan bin assignment (PLAZA 5.0)

Component mtRPL11 (1):
MCO01G044

Component mtRPL13 (1):
MCO07G681

Component mtRPL15 (1):
MCO05G392

Component mtRPL17 (1):
MCO09G527

Component mtRPL20 (1):
MCO12G023

Component mtRPL22 (1):
MCO07G289

Component mtRPL23 (1):
MCO11G885

Component mtRPL24 (1):
MCO13G165

Component mtRPL27 (1):
MCO15G212

Component mtRPL29 (1):
MCO15G004

Component mtRPL33 (1):
MCO12G337

Component mtRPL3 (1):
MCO04G432

Component mtRPL4 (1):
MCO02G150

Component mtRPL7/L12 (1):
MCO16G455

Component mtRPL9 (1):
MCO07G577

MapMan bin: Protein biosynthesis > organelle machinery > mitochondrial ribosome > large ribosomal subunit proteome
Identifier: 17.7.1.1
Parent bin: Protein biosynthesis > organelle machinery > mitochondrial ribosome
Child terms with annotated genes: Protein biosynthesis > organelle machinery > mitochondrial ribosome > large ribosomal subunit proteome > component mtRPL11 (1); Protein biosynthesis > organelle machinery > mitochondrial ribosome > large ribosomal subunit proteome > component mtRPL13 (1); Protein biosynthesis > organelle machinery > mitochondrial ribosome > large ribosomal subunit proteome > component mtRPL15 (1); Protein biosynthesis > organelle machinery > mitochondrial ribosome > large ribosomal subunit proteome > component mtRPL17 (1); Protein biosynthesis > organelle machinery > mitochondrial ribosome > large ribosomal subunit proteome > component mtRPL20 (1); Protein biosynthesis > organelle machinery > mitochondrial ribosome > large ribosomal subunit proteome > component mtRPL22 (1); Protein biosynthesis > organelle machinery > mitochondrial ribosome > large ribosomal subunit proteome > component mtRPL23 (1); Protein biosynthesis > organelle machinery > mitochondrial ribosome > large ribosomal subunit proteome > component mtRPL24 (1); Protein biosynthesis > organelle machinery > mitochondrial ribosome > large ribosomal subunit proteome > component mtRPL27 (1); Protein biosynthesis > organelle machinery > mitochondrial ribosome > large ribosomal subunit proteome > component mtRPL29 (1); Protein biosynthesis > organelle machinery > mitochondrial ribosome > large ribosomal subunit proteome > component mtRPL33 (1); Protein biosynthesis > organelle machinery > mitochondrial ribosome > large ribosomal subunit proteome > component mtRPL3 (1); Protein biosynthesis > organelle machinery > mitochondrial ribosome > large ribosomal subunit proteome > component mtRPL4 (1); Protein biosynthesis > organelle machinery > mitochondrial ribosome > large ribosomal subunit proteome > component mtRPL7/L12 (1); Protein biosynthesis > organelle machinery > mitochondrial ribosome > large ribosomal subunit proteome > component mtRPL9 (1)
